A KEGG organism pathway
Organism: Antarcticirhabdus aurantiaca (Prokaryotes > Bacteria > Alphaproteobacteria > Antarcticirhabdus)
The steps and any description are KEGG's general ones. This genome's genes are matched to them by orthology.

Genes:
flgA (OXU80_08380): flagellar basal body P-ring formation protein FlgA [K02386]
flgB (OXU80_08360): flagellar basal-body rod protein FlgB [K02387]
flgC (OXU80_08365): flagellar basal-body rod protein FlgC [K02388]
flgD (OXU80_07165): flagellar basal-body rod modification protein FlgD [K02389]
flgF (OXU80_08865): flagellar basal-body rod protein FlgF [K02391]
flgG (OXU80_08375): flagellar basal-body rod protein FlgG [K02392]
flgI (OXU80_08385): flagellar P-ring protein FlgI [K02394]
flgK (OXU80_07145): flagellar hook-associated protein 1 [K02396]
flhA (OXU80_07175): flagellar biosynthesis protein FlhA [K02400]
flhB (OXU80_08895): flagellar biosynthesis protein FlhB [K02401]
fliF (OXU80_07110): flagellar M-ring protein FliF [K02409]
fliI (OXU80_08860): flagellar protein export ATPase FliI [K02412; EC 7.4.2.8]
fliN (OXU80_08885): flagellar motor switch protein FliN [K02417]
fliP (OXU80_07105): flagellar biosynthesis protein FliP [K02419]
fliQ (OXU80_07170): flagellar biosynthesis protein FliQ [K02420]
OXU80_15800: amino acid ABC transporter substrate-binding protein [K02424]
OXU80_27385: transporter substrate-binding domain-containing protein [K02424]
motA (OXU80_08870): flagellar motor stator protein MotA [K02556]
OXU80_07120: OmpA family protein [K02557]
OXU80_09470: peptidoglycan -binding protein [K02557]
rpoD (OXU80_15050): RNA polymerase primary sigma factor [K03086]
rpoN (OXU80_01890): RNA polymerase sigma-54 factor [K03092]

The pathway described above: Flagellar assembly - Antarcticirhabdus aurantiaca
KEGG pathway jav02040
Class: Cellular Processes > Cell motility
